Naphthalene degradation - Intestinibaculum porci
KEGG pathway ebm00626
Organism: Intestinibaculum porci (Prokaryotes > Bacteria > other Bacillota > Intestinibaculum)
Projected from a reference pathway through KEGG orthologs, so not all of it need apply to this organism.
Only part of this genome's gene assignments is listed here.
Class: Metabolism > Xenobiotics biodegradation and metabolism

## Reactions
* 1-Hydroxymethylnaphthalene => 1-Naphthaldehyde. 1-Hydroxymethylnaphthalene + NAD+ <=> 1-Naphthaldehyde + NADH + H+ (R06917, EC 1.1.1.1). Catalysed by acetaldehyde dehydrogenase / alcohol dehydrogenase: adhE (SG0102_06660).
* (2-Naphthyl)methanol => 2-Naphthaldehyde. (2-Naphthyl)methanol + NAD+ <=> 2-Naphthaldehyde + NADH + H+ (R06927, EC 1.1.1.1). Catalysed by acetaldehyde dehydrogenase / alcohol dehydrogenase: adhE.
